# RNA biosynthesis > transcriptional regulation > transcription factor (TUB)

Organism: Cucumis sativus
Source: MapMan bin assignment (MapMan store resource 536)

Genes assigned to this bin (10):
csav3_6g005720 csav3_4g005670 csav3_3g014110 csav3_4g008060 csav3_7g031740 csav3_6g046320 csav3_3g018710 csav3_3g045310 csav3_6g004040 csav3_6g005220

Identifier: 15.5.21
Parent bin: RNA biosynthesis > transcriptional regulation
